Glycolysis in Ignavibacterium album JCM 16511

Genome GCF_000258405.1 (Other_Bacteria); 12 of 18 orthologous groups present.

- Glk, Glucokinase (COG0837; EC 2.7.1.2): IALB_RS09775 (WP_014560821.1, 331 aa)
- Pgi, Glucose-6-phosphate isomerase (COG0166; EC 5.3.1.9): IALB_RS08600 (WP_014560587.1, 344 aa), IALB_RS09765 (WP_014560819.1, 936 aa), IALB_RS13335 (WP_050951060.1, 560 aa)
- PfkA, 6-phosphofructokinase, ATP- or PPi-dependent (COG0205; EC 2.7.1.11;EC 2.7.1.90): IALB_RS09850 (WP_014560834.1, 365 aa), IALB_RS10120 (WP_014560890.1, 462 aa)
- RbsK, 6-phosphofructokinase, ribokinase family (COG0524; EC 2.7.1.11): IALB_RS00160 (WP_014558907.1, 297 aa), IALB_RS08760 (WP_014560618.1, 304 aa), IALB_RS13430 (WP_014561554.1, 279 aa)
- FbaB, Fructose bisphosphate aldolase, class IA (COG1830; EC 4.1.2.13): IALB_RS00125 (WP_014558900.1, 349 aa)
- TpiA, Triosephosphate isomerase (COG0149; EC 5.3.1.1): IALB_RS15315 (WP_014561939.1, 251 aa)
- GapA, Glyceraldehyde-3-phosphate dehydrogenase (COG0057; EC 1.2.1.12): IALB_RS06245 (WP_014560135.1, 352 aa)
- Pgk, 3-phosphoglycerate kinase (COG0126; EC 2.7.2.3): IALB_RS06250 (WP_014560136.1, 399 aa)
- GpmA, Phosphoglycerate mutase, BPG-dependent (COG0588; EC 5.4.2.11): IALB_RS14485 (WP_014561768.1, 248 aa)
- GpmI, Phosphoglycerate mutase, BPG-independent (COG0696; EC 5.4.2.12): IALB_RS08570 (WP_148267628.1, 301 aa)
- Eno, Enolase (COG0148; EC 4.2.1.11): IALB_RS13875 (WP_014561643.1, 431 aa)
- PykF, Pyruvate kinase (COG0469; EC 2.7.1.40): IALB_RS02965 (WP_014559473.1, 478 aa)
Not found in this genome: Hxk (COG5026), OxdD (COG2140), Pfk2 (COG4809), Fba (COG0191), Fba1 (COG3588), ApgM (COG3635)
